Amino sugar and nucleotide sugar metabolism in Dietzia cercidiphylli
Subsystem of 498199.7 (emmamglass/ProbioticsAndWomensHealth), a genome-scale metabolic model of Dietzia cercidiphylli. It holds 11 reactions and 12 genes.
The model file names no subsystems; reactions are grouped by the subsystem or pathway that their identifiers have in BiGG, VMH, KEGG or MetaCyc, so a group may be only a fragment of its pathway.
Gene identifiers with a prefix, such as dpc:A6048_04110, appear to be sequence matches in KEGG and can belong to other species.

reaction | equation | compartment | EC | gene rule | PMID
Phosphoglucosamine Mutase | D-Glucosamine phosphate ⇌ D-Glucosamine1-phosphate | cytosol | 5.4.2.10 | dpc:A6048_04110 | -
Glucosamine-1-Phosphate N-Acetyltransferase | Acetyl-CoA + D-Glucosamine1-phosphate → CoA + H+ + N-Acetyl-D-glucosamine1-phosphate | cytosol | 2.3.1.157 | diz:CT688_11070 | -
Udp-N-Acetylglucosamine Diphosphorylase | UTP + N-Acetyl-D-glucosamine1-phosphate ⇌ PPi + UDP-N-acetylglucosamine | cytosol | 2.7.7.23 | diz:CT688_11070 | -
UDP-N-acetyl-D-glucosamine:NAD+ 6-oxidoreductase | UDP-N-acetylglucosamine + H2O + 2 NAD ⇌ UDP-N-acetyl-D-glucosaminouronate + 2 NADH + 3 H+ | cytosol | 1.1.1.136 | teh:GKE56_08750 | -
Phosphoenolpyruvate:Udp-N-Acetyl-D-Glucosamine 1-Carboxyvinyl-Transferase | UDP-N-acetylglucosamine + Phosphoenolpyruvate → UDP-N-acetylglucosamine enolpyruvate + Phosphate | cytosol | 2.5.1.7 | diz:CT688_03810 or nbe:Back2_03000 | -
UDP-N-acetylmuramate:NADP+ oxidoreductase | NADP + UDP-MurNAc ⇌ NADPH + H+ + UDP-N-acetylglucosamine enolpyruvate | cytosol | 1.1.1.158, 1.3.1.98 | dpc:A6048_14445 | -
UDP-N-acetylmuramate:NADP+ oxidoreductase | UDP-MurNAc + NAD ⇌ NADH + H+ + UDP-N-acetylglucosamine enolpyruvate | cytosol | 1.1.1.158, 1.3.1.98 | dpc:A6048_14445 | -
Udp-N-Acetylglucosamine Hydro-Lyase (Inverting; Udp-2-Acetamido-2,6-Dideoxy-Beta-L-Arabino-Hexos-4-Ulose-Forming) | UDP-N-acetylglucosamine → UDP-2-acetamido-2,6-dideoxy-beta-L-arabino-4-hexulose + H2O | cytosol | 4.2.1.115 | mib:UY43_C0001G0711 | -
CDP-4-dehydro-3,6-dideoxy-D-glucose:NAD+ 3-oxydoreductase | CDP-4-dehydro-3,6-dideoxy-D-glucose + H2O + NAD ⇌ CDP-4-dehydro-6-deoxy-D-glucose + NADH + H+ | cytosol | 1.17.1.1 | chri:DK842_08150 or afr:AFE_0860 or adn:Alide_3615 | -
CDP-4-dehydro-3,6-dideoxy-D-glucose:NADP+ 3-oxydoreductase | H2O + NADP + CDP-4-dehydro-3,6-dideoxy-D-glucose ⇌ NADPH + H+ + CDP-4-dehydro-6-deoxy-D-glucose | cytosol | 1.17.1.1 | chri:DK842_08150 or afr:AFE_0860 or adn:Alide_3615 | -
chitobiose N-acetylglucosaminohydrolase | Chitobiose + H2O ⇌ 2 N-Acetyl-beta-D-glucosamine | cytosol | 3.2.1.52 | rmr:Rmar_0925 or diz:CT688_14985 | -